A KEGG organism pathway
Organism: Adlercreutzia equolifaciens (Prokaryotes > Bacteria > Actinomycetota > Adlercreutzia)
Derived from the reference map by orthology, which does not show that the pathway is active here.

[Reactions]
- 2,4-Diamino-6-nitrotoluene <=> 2,4-Diamino-6-hydroxylaminotoluene (R08034, EC 1.12.99.6, 1.2.7.1). Catalysed by pyruvate ferredoxin oxidoreductase alpha subunit: AEQU_0768; pyruvate ferredoxin oxidoreductase beta subunit: AEQU_0769; pyruvate ferredoxin oxidoreductase delta subunit: AEQU_0767; pyruvate ferredoxin oxidoreductase gamma subunit: AEQU_0766; hydrogenase small subunit: AEQU_1239.

Name of this pathway: Nitrotoluene degradation - Adlercreutzia equolifaciens
KEGG pathway aeq00633
Class: Metabolism > Xenobiotics biodegradation and metabolism
